Serratia marcescens UMH12
=========================

Carbohydrate-active enzymes of this genome, by CAZy family (locus or protein name [GenBank protein]).
Taxonomy ID: 615
Lineage: cellular organisms; Bacteria; Pseudomonadati; Pseudomonadota; Gammaproteobacteria; Enterobacterales; Yersiniaceae; Serratia
Glycoside Hydrolases (GH) in 44 proteins; GlycosylTransferases (GT) in 48 proteins; Carbohydrate Esterases (CE) in 2 proteins; Auxiliary Activitys (AA) in 1 proteins; Carbohydrate-Binding Modules (CBM) in 11 proteins

GH1 (4): BVG84_00750 [ASM29620.1]; BVG84_22190 [ASM33558.1]; BVG84_08270 [ASM31002.1]; BVG84_09135 [ASM31160.1]
GH2 (1): BVG84_13380 (LacZ) [ASM31950.1]
GH3 (3): BVG84_03305 [ASM30086.1]; BVG84_07990 [ASM30948.1]; BVG84_06135 [ASM30608.1]
GH4 (2): BVG84_06690 [ASM30706.1]; BVG84_20090 [ASM33167.1]
GH8 (1): BVG84_22305 [ASM34231.1]
GH13 (3): BVG84_23980 [ASM33870.1]; BVG84_21795 [ASM33484.1]; BVG84_03435 [ASM30110.1]
GH18 (2): BVG84_22240 [ASM33566.1]; BVG84_10770 [ASM31469.1]
GH18+CBM12 (1): BVG84_02425 [ASM29928.1]
GH18+CBM5 (1): BVG84_15265 [ASM32288.1]
GH19 (2): BVG84_09940 [ASM31311.1]; BVG84_11070 [ASM31526.1]
GH20 (2): BVG84_24000 [ASM33874.1]; BVG84_02470 [ASM29937.1]
GH23 (5): BVG84_16150 [ASM32452.1]; BVG84_07300 [ASM30820.1]; BVG84_24765 [ASM34018.1]; BVG84_18205 [ASM32823.1]; BVG84_18410 [ASM32853.1]
GH23+CBM50+CBM50 (1): BVG84_00985 [ASM34032.1]
GH24 (1): BVG84_00880 [ASM29642.1]
GH31 (1): BVG84_15905 [ASM32406.1]
GH32 (2): BVG84_18355 [ASM34203.1]; BVG84_07060 [ASM30776.1]
GH39 (1): BVG84_04490 [ASM34061.1]
GH73 (1): BVG84_12180 [ASM31733.1]
GH77 (1): BVG84_20305 [ASM33208.1]
GH102 (1): BVG84_16960 [ASM32598.1]
GH103 (2): BVG84_11235 [ASM31556.1]; BVG84_14845 [ASM32218.1]
GH123 (1): BVG84_09580 [ASM31245.1]
GH186 (1): BVG84_05845 (MdoG) [ASM30555.1]
GHnc (1): BVG84_06050 [ASM30592.1]
GT1 (1): BVG84_00120 [ASM29500.1]
GT2 (12): BVG84_05850 [ASM30556.1]; BVG84_11850 [ASM31670.1]; BVG84_21195 [ASM33373.1]; BVG84_04360 [ASM30281.1]; BVG84_21235 [ASM33381.1]; BVG84_07410 [ASM30842.1]; BVG84_11860 [ASM31672.1]; BVG84_04600 [ASM30321.1]; BVG84_13665 [ASM32000.1]; BVG84_22295 (BcsA) [ASM33577.1]; BVG84_11535 [ASM31610.1]; BVG84_04595 [ASM30320.1]
GT4 (8): BVG84_21220 [ASM33378.1]; BVG84_04480 [ASM30302.1]; BVG84_21215 [ASM33377.1]; BVG84_04485 [ASM30303.1]; BVG84_11855 [ASM31671.1]; BVG84_21185 [ASM33371.1]; BVG84_04495 [ASM30304.1]; BVG84_04590 [ASM30319.1]
GT5 (1): BVG84_20350 [ASM33216.1]
GT9 (5): BVG84_21175 [ASM33369.1]; BVG84_21210 [ASM33376.1]; BVG84_13240 [ASM31923.1]; BVG84_21225 [ASM33379.1]; BVG84_21180 [ASM33370.1]
GT19 (1): BVG84_16785 [ASM32568.1]
GT20 (1): BVG84_24245 (fragment) [ASM33920.1]
GT26 (1): BVG84_22415 [ASM33599.1]
GT28 (1): BVG84_00375 [ASM29549.1]
GT30 (1): BVG84_21230 [ASM33380.1]
GT35 (2): BVG84_20310 [ASM33209.1]; BVG84_20345 [ASM33215.1]
GT51 (4): BVG84_17915 [ASM32771.1]; BVG84_20195 [ASM33187.1]; BVG84_16885 [ASM32584.1]; BVG84_18840 [ASM32936.1]
GT56 (1): BVG84_22405 [ASM33597.1]
GT73 (1): BVG84_13250 [ASM31925.1]
GT83 (1): BVG84_07425 [ASM30844.1]
GT119 (2): BVG84_00370 [ASM29548.1]; BVG84_02280 [ASM29905.1]
GT120 (1): BVG84_22410 [ASM33598.1]
GT121 (3): BVG84_21190 [ASM33372.1]; BVG84_13245 [ASM31924.1]; BVG84_19145 [ASM32995.1]
GT123 (1): BVG84_04475 [ASM30301.1]
CE9 (1): BVG84_02440 [ASM29931.1]
CE11 (1): BVG84_00405 [ASM29555.1]
AA10 (1): BVG84_15275 [ASM32290.1]
CBM34+GH13 (1): BVG84_01610 [ASM29775.1]
CBM48+GH13 (2): BVG84_20360 [ASM33218.1]; BVG84_20365 [ASM33219.1]
CBM50 (4): BVG84_11680 [ASM31638.1]; BVG84_00695 [ASM29611.1]; BVG84_17255 [ASM32649.1]; BVG84_11330 [ASM31574.1]
CBM50+CBM50 (1): BVG84_23445 [ASM33773.1]